Organism: Volvox carteri f. nagariensis. Proteins placed by automatic annotation (unreviewed entries).

Sub-pathway: glutathione from L-cysteine and L-glutamate
Step 1 of 2: glutamate--cysteine ligase (EC 6.3.2.2). Genes: VOLCADRAFT_104352 (D8TT59)
  L-cysteine + L-glutamate + ATP = gamma-L-glutamyl-L-cysteine + ADP + phosphate + H(+) [RHEA:13285]
Step 2 of 2: glutathione synthase (EC 6.3.2.3). Genes: VOLCADRAFT_76898 (D8UB55)
  gamma-L-glutamyl-L-cysteine + glycine + ATP = glutathione + ADP + phosphate + H(+) [RHEA:13557]

Pathway: glutathione biosynthesis (sulfur metabolism) in Volvox carteri f. nagariensis.
